Lipoprotein biosynthesis (signal peptide cleavage) in Streptococcus intermedius B196

Class: Protein modification. Proteins placed by automatic annotation (unreviewed entries).

Other members. Genes: lspA (SIR_0905, T1ZDD8)
